Glycolysis in Mannheimia varigena USDA-ARS-USMARC-1296

Class: Carbohydrate degradation. Proteins placed by automatic annotation (unreviewed entries).

Sub-pathway: D-glyceraldehyde 3-phosphate and glycerone phosphate from D-glucose
Step 2 of 4: glucose-6-phosphate isomerase (EC 5.3.1.9). Genes: pgi (X808_15710, W0QFR0)
  alpha-D-glucose 6-phosphate = beta-D-fructose 6-phosphate [RHEA:11816]
Step 3 of 4: 6-phosphofructokinase (EC 2.7.1.11). Genes: pfkA (X808_7060, W0Q8N5)
  beta-D-fructose 6-phosphate + ATP = beta-D-fructose 1,6-bisphosphate + ADP + H(+) [RHEA:16109]
Step 4 of 4: fructose-bisphosphate aldolase (EC 4.1.2.13). Genes: X808_6230 (W0Q9D2)
  beta-D-fructose 1,6-bisphosphate = D-glyceraldehyde 3-phosphate + dihydroxyacetone phosphate [RHEA:14729]

Sub-pathway: D-glyceraldehyde 3-phosphate from glycerone phosphate
Step 1 of 1: triose-phosphate isomerase (EC 5.3.1.1). Genes: tpiA (X808_18270, W0QDJ7)
  D-glyceraldehyde 3-phosphate = dihydroxyacetone phosphate [RHEA:18585]

Sub-pathway: pyruvate from D-glyceraldehyde 3-phosphate
Step 2 of 5: phosphoglycerate kinase (EC 2.7.2.3). Genes: pgk (X808_6220, W0QBD2)
  (2R)-3-phosphoglycerate + ATP = (2R)-3-phospho-glyceroyl phosphate + ADP [RHEA:14801]
Step 3 of 5: phosphoglycerate mutase (2,3-diphosphoglycerate-dependent) (EC 5.4.2.11); phosphoglycerate mutase (2,3-diphosphoglycerate-independent) (EC 5.4.2.12). Genes: gpmA (X808_12480, W0QB69)
  (2R)-2-phosphoglycerate = (2R)-3-phosphoglycerate [RHEA:15901]
Step 4 of 5: phosphopyruvate hydratase (EC 4.2.1.11). Genes: eno (X808_6720, W0QBK3)
  (2R)-2-phosphoglycerate = phosphoenolpyruvate + H2O [RHEA:10164]
Step 5 of 5: pyruvate kinase (EC 2.7.1.40). Genes: X808_5860 (W0Q887)
  pyruvate + ATP = phosphoenolpyruvate + ADP + H(+) [RHEA:18157]
